# Cysteine and methionine metabolism - Cyclobacterium marinum
KEGG pathway cmr00270
Organism: Cyclobacterium marinum (Prokaryotes > Bacteria > Bacteroidota > Cyclobacterium)
Projected from a reference pathway through KEGG orthologs, so not all of it need apply to this organism.
Class: Metabolism > Amino acid metabolism

Methionine biosynthesis, aspartate => homoserine => methionine (module M00017, complete in this genome):
Step 1: L-Aspartate => 4-Phospho-L-aspartate. ATP + L-Aspartate <=> ADP + 4-Phospho-L-aspartate (R00480, EC 2.7.2.4). Catalysed by aspartate kinase: Cycma_1127, Cycma_1827; bifunctional aspartokinase / homoserine dehydrogenase 1: Cycma_0361.
Step 2: 4-Phospho-L-aspartate => L-Aspartate 4-semialdehyde. L-Aspartate 4-semialdehyde + Orthophosphate + NADP+ <=> 4-Phospho-L-aspartate + NADPH + H+ (R02291, EC 1.2.1.11). Catalysed by aspartate-semialdehyde dehydrogenase: Cycma_1939.
Step 3: L-Aspartate 4-semialdehyde <=> L-Homoserine. L-Homoserine + NAD+ <=> L-Aspartate 4-semialdehyde + NADH + H+ (R01773, EC 1.1.1.3). Catalysed by bifunctional aspartokinase / homoserine dehydrogenase 1: Cycma_0361. Alternatively: L-Homoserine + NADP+ <=> L-Aspartate 4-semialdehyde + NADPH + H+ (R01775, EC 1.1.1.3). Catalysed by bifunctional aspartokinase / homoserine dehydrogenase 1: Cycma_0361.
Step 4: L-Homoserine <=> O-Succinyl-L-homoserine. Succinyl-CoA + L-Homoserine <=> CoA + O-Succinyl-L-homoserine (R01777, EC 2.3.1.46). Catalysed by homoserine O-acetyltransferase/O-succinyltransferase: Cycma_4798.
Step 5: O-Succinyl-L-homoserine => L-Cystathionine. O-Succinyl-L-homoserine + L-Cysteine <=> L-Cystathionine + Succinate (R03260, EC 2.5.1.48). Catalysed by cystathionine gamma-synthase: Cycma_0792.
Step 6: From the product of step 3: L-Homoserine => O-Phospho-L-homoserine. ATP + L-Homoserine <=> ADP + O-Phospho-L-homoserine (R01771, EC 2.7.1.39). Catalysed by homoserine kinase: Cycma_0360.
Step 7: O-Phospho-L-homoserine => L-Cystathionine. Reaction R13363. No gene is listed for this step.
Step 8: L-Cystathionine => L-Homocysteine. L-Cystathionine + H2O <=> L-Homocysteine + Ammonia + Pyruvate (R01286, EC 4.4.1.13). Catalysed by cysteine-S-conjugate beta-lyase: Cycma_0964.
Step 9: L-Homocysteine => L-Methionine. 5-Methyltetrahydrofolate + L-Homocysteine <=> Tetrahydrofolate + L-Methionine (R00946, EC 2.1.1.13). Catalysed by 5-methyltetrahydrofolate--homocysteine methyltransferase: Cycma_3064, Cycma_3065. Alternatively: 5-Methyltetrahydropteroyltri-L-glutamate + L-Homocysteine <=> Tetrahydropteroyltri-L-glutamate + L-Methionine (R04405, EC 2.1.1.14). Catalysed by 5-methyltetrahydropteroyltriglutamate--homocysteine methyltransferase: Cycma_2165.

Methionine degradation (module M00035, complete in this genome):
Step 1: L-Methionine => S-Adenosyl-L-methionine. Orthophosphate + Diphosphate + S-Adenosyl-L-methionine <=> ATP + L-Methionine + H2O (R00177, EC 2.5.1.6). Catalysed by S-adenosylmethionine synthetase: Cycma_1513.
Step 2: S-Adenosyl-L-methionine => S-Adenosyl-L-homocysteine. S-Adenosyl-L-methionine + DNA cytosine <=> S-Adenosyl-L-homocysteine + 5-Methylcytosine in DNA (R04858, EC 2.1.1.37). Catalysed by DNA (cytosine-5)-methyltransferase 1: Cycma_0267, Cycma_2127.
Step 3: S-Adenosyl-L-homocysteine => L-Homocysteine. S-Adenosyl-L-homocysteine + H2O <=> Adenosine + L-Homocysteine (R00192, EC 3.13.2.1). Catalysed by adenosylhomocysteinase: Cycma_3487.
Step 4: L-Serine + L-Homocysteine => L-Cystathionine. L-Serine + L-Homocysteine <=> L-Cystathionine + H2O (R01290, EC 4.2.1.22). Catalysed by cystathionine beta-synthase: Cycma_2820.

Further reactions:
5-Methylthio-D-ribose => S-Methyl-5-thio-D-ribose 1-phosphate. ATP + 5-Methylthio-D-ribose <=> ADP + S-Methyl-5-thio-D-ribose 1-phosphate (R04143, EC 2.7.1.100). Catalysed by 5-methylthioribose kinase: Cycma_3877.
L-Serine <=> O-Acetyl-L-serine. L-Serine + Acetyl-CoA <=> O-Acetyl-L-serine + CoA (R00586, EC 2.3.1.30). Catalysed by serine O-acetyltransferase: Cycma_2622.
Methanethiol => L-Methionine. O-Acetyl-L-homoserine + Methanethiol <=> L-Methionine + Acetate (R00651, EC 2.5.1.49). Catalysed by O-acetylhomoserine (thiol)-lyase: Cycma_4797.
L-Homoserine => O-Acetyl-L-homoserine. Acetyl-CoA + L-Homoserine <=> CoA + O-Acetyl-L-homoserine (R01776, EC 2.3.1.31). Catalysed by homoserine O-acetyltransferase/O-succinyltransferase: Cycma_4798.
O-Acetyl-L-homoserine => L-Homocysteine. O-Acetyl-L-homoserine + Hydrogen sulfide <=> L-Homocysteine + Acetate (R01287, EC 2.5.1.49). Catalysed by O-acetylhomoserine (thiol)-lyase: Cycma_4797.
O-Acetyl-L-homoserine => L-Homocysteine. O-Acetyl-L-homoserine + Thiosulfate + Thioredoxin + H+ <=> L-Homocysteine + Sulfite + Thioredoxin disulfide + Acetate (R02026). Catalysed by cystathionine gamma-synthase: Cycma_0792; O-acetylhomoserine (thiol)-lyase: Cycma_4797.
O-Acetyl-L-homoserine => L-Cystathionine. O-Acetyl-L-homoserine + L-Cysteine <=> L-Cystathionine + Acetate (R03217, EC 2.5.1.48). Catalysed by cystathionine gamma-synthase: Cycma_0792.
O-Succinyl-L-homoserine => 2-Oxobutanoate. O-Succinyl-L-homoserine + H2O <=> 2-Oxobutanoate + Succinate + Ammonia (R00999, EC 2.5.1.48). Catalysed by cystathionine gamma-synthase: Cycma_0792.
2-Oxobutanoate <=> (S)-2-Aminobutanoate. (S)-2-Aminobutanoate + 2-Oxoglutarate <=> 2-Oxobutanoate + L-Glutamate (R10991, EC 2.6.1.42). Catalysed by branched-chain amino acid aminotransferase: Cycma_0356, Cycma_0999, Cycma_4745.
O-Succinyl-L-homoserine => L-Homocysteine. O-Succinyl-L-homoserine + Hydrogen sulfide <=> L-Homocysteine + Succinate (R01288, EC 2.5.1.48, 2.5.1.-). Catalysed by cystathionine gamma-synthase: Cycma_0792; O-succinylhomoserine sulfhydrylase: Cycma_4910.
L-Cysteine <=> Pyruvate. L-Cysteine + H2O <=> Hydrogen sulfide + Pyruvate + Ammonia (R00782, EC 4.4.1.13). Catalysed by cysteine-S-conjugate beta-lyase: Cycma_0964.
3-Sulfino-L-alanine => 3-Sulfinylpyruvate. 3-Sulfino-L-alanine + 2-Oxoglutarate <=> 3-Sulfinylpyruvate + L-Glutamate (R02619, EC 2.6.1.1). Catalysed by aspartate aminotransferase: Cycma_2159.
Mercaptopyruvate => Pyruvate. Mercaptopyruvate + Thioredoxin <=> Hydrogen sulfide + Pyruvate + Thioredoxin disulfide (R03105, EC 2.8.1.2). Catalysed by thiosulfate/3-mercaptopyruvate sulfurtransferase: Cycma_3203.
L-Cysteine <=> Mercaptopyruvate. L-Cysteine + 2-Oxoglutarate <=> Mercaptopyruvate + Glutamate (R00896, EC 2.6.1.1). Catalysed by aspartate aminotransferase: Cycma_2159.
L-Cysteate <=> 3-Sulfopyruvate. L-Cysteate + 2-Oxoglutarate <=> 3-Sulfopyruvate + L-Glutamate (R02433, EC 2.6.1.1). Catalysed by aspartate aminotransferase: Cycma_2159.
L-Cystine => Thiocysteine. L-Cystine + H2O <=> Pyruvate + Ammonia + Thiocysteine (R02408, EC 4.4.1.13). Catalysed by cysteine-S-conjugate beta-lyase: Cycma_0964.
L-Serine => Dehydroalanine. L-Serine <=> Dehydroalanine + H2O (R00590, EC 4.3.1.17). Catalysed by L-serine dehydratase: Cycma_1865.
O-Phospho-L-serine <=> 3-Phosphonooxypyruvate. O-Phospho-L-serine + 2-Oxoglutarate <=> 3-Phosphonooxypyruvate + L-Glutamate (R04173, EC 2.6.1.52). Catalysed by phosphoserine aminotransferase: Cycma_1739.
3-Phosphonooxypyruvate <=> 3-Phospho-D-glycerate. 3-Phospho-D-glycerate + NAD+ <=> 3-Phosphonooxypyruvate + NADH + H+ (R01513, EC 1.1.1.95). Catalysed by D-3-phosphoglycerate dehydrogenase / 2-oxoglutarate reductase: Cycma_1023, Cycma_1251, Cycma_3031.
O-Acetyl-L-serine => S-Sulfo-L-cysteine. O-Acetyl-L-serine + Thiosulfate <=> S-Sulfo-L-cysteine + Acetate (R03132, EC 2.5.1.144). Catalysed by S-sulfo-L-cysteine synthase (O-acetyl-L-serine-dependent): Cycma_2623.
L-Methionine S-oxide => L-Methionine. L-Methionine + Thioredoxin disulfide + H2O <=> L-Methionine S-oxide + Thioredoxin (R02025, EC 1.8.4.14). Catalysed by L-methionine (R)-S-oxide reductase: gafa (Cycma_1478), Cycma_4880.
(2R)-3-Sulfolactate <=> 3-Sulfopyruvate. (2R)-3-Sulfolactate + NAD+ <=> 3-Sulfopyruvate + NADH + H+ (R07136, EC 1.1.1.37). Catalysed by malate dehydrogenase: Cycma_2394.

Modules complete in this genome:
Methionine degradation (M00035)
Methionine biosynthesis, aspartate => homoserine => methionine (M00017)
